FAD biosynthesis in Candidatus Burkholderia verschuerenii

Class: Cofactor biosynthesis. Proteins placed by automatic annotation (unreviewed entries).

Sub-pathway: FAD from FMN
Step 1 of 1: FAD synthase (EC 2.7.7.2); riboflavin kinase (EC 2.7.1.26). Genes: BVER_04919 (A0A0L0MEC2)
  FMN + ATP + H(+) = FAD + diphosphate [RHEA:17237]
  riboflavin + ATP = FMN + ADP + H(+) [RHEA:14357]
